Triacylglycerol biosynthesis in Nocardia panacis

Class: Glycerolipid metabolism. Proteins placed by automatic annotation (unreviewed entries).

Member: diacylglycerol O-acyltransferase (EC 2.3.1.20). Genes: D5S18_29390 (A0A3A4JUT4), D5S18_11880 (A0A3A4KMX3), D5S18_01435 (A0A3A4L123)
  an acyl-CoA + a 1,2-diacyl-sn-glycerol = a triacyl-sn-glycerol + CoA [RHEA:10868]
